Regulon: Glyma.18G204900 targets
Species: Glycine max
Database: PlantRegMap
Method: promoter scan with the factor's binding motif, no further support

Genes with the motif in their promoter (693):
Glyma.01G003600, Glyma.01G011800, Glyma.01G016800, Glyma.01G025800, Glyma.01G033200, Glyma.01G039700, Glyma.01G048300, Glyma.01G053500, Glyma.01G054400, Glyma.01G061100, Glyma.01G068000, Glyma.01G070600, Glyma.01G078500, Glyma.01G080900, Glyma.01G091600, Glyma.01G092600, Glyma.01G094100, Glyma.01G097500, Glyma.01G111500, Glyma.01G125200, Glyma.01G135900, Glyma.01G142900, Glyma.01G144500, Glyma.01G157300, Glyma.01G171400,
Glyma.01G171700, Glyma.01G179500, Glyma.01G182900, Glyma.01G189300, Glyma.01G197800, Glyma.01G204200, Glyma.01G212500, Glyma.01G225900, Glyma.01G230200, Glyma.01G238400, Glyma.02G003600, Glyma.02G030400, Glyma.02G032100, Glyma.02G035700, Glyma.02G039000, Glyma.02G052800, Glyma.02G065900, Glyma.02G070300, Glyma.02G079300, Glyma.02G081700, Glyma.02G099800, Glyma.02G100800, Glyma.02G114900, Glyma.02G132800, Glyma.02G135600,
Glyma.02G149800, Glyma.02G158900, Glyma.02G169200, Glyma.02G171200, Glyma.02G176700, Glyma.02G182100, Glyma.02G183100, Glyma.02G188400, Glyma.02G195200, Glyma.02G195800, Glyma.02G204400, Glyma.02G206800, Glyma.02G211000, Glyma.02G217900, Glyma.02G229400, Glyma.02G238600, Glyma.02G240400, Glyma.02G241800, Glyma.02G246500, Glyma.02G250800, Glyma.02G252300, Glyma.02G259100, Glyma.02G262000, Glyma.02G267000, Glyma.02G287200,
Glyma.02G290000, Glyma.02G291300, Glyma.02G292700, Glyma.02G297600, Glyma.02G298000, Glyma.03G001100, Glyma.03G012500, Glyma.03G032200, Glyma.03G036100, Glyma.03G046500, Glyma.03G047000, Glyma.03G048600, Glyma.03G104100, Glyma.03G105200, Glyma.03G109900, Glyma.03G130500, Glyma.03G138900, Glyma.03G140300, Glyma.03G165800, Glyma.03G169500, Glyma.03G179900, Glyma.03G190200, Glyma.03G192500, Glyma.03G199500, Glyma.03G200600,
Glyma.03G206700, Glyma.03G208400, Glyma.03G213400, Glyma.03G219200, Glyma.03G237800, Glyma.03G243000, Glyma.03G263600, Glyma.03G264800, Glyma.04G004200, Glyma.04G007800, Glyma.04G009300, Glyma.04G012100, Glyma.04G013300, Glyma.04G021200, Glyma.04G028200, Glyma.04G029200, Glyma.04G032300, Glyma.04G039300, Glyma.04G053500, Glyma.04G055700, Glyma.04G067000, Glyma.04G068400, Glyma.04G082500, Glyma.04G116900, Glyma.04G127400,
Glyma.04G129300, Glyma.04G135300, Glyma.04G141900, Glyma.04G146700, Glyma.04G157400, Glyma.04G182000, Glyma.04G187100, Glyma.04G190500, Glyma.04G198200, Glyma.04G203600, Glyma.04G225500, Glyma.04G250800, Glyma.05G005100, Glyma.05G005700, Glyma.05G024300, Glyma.05G038900, Glyma.05G040100, Glyma.05G041000, Glyma.05G050400, Glyma.05G056600, Glyma.05G062800, Glyma.05G074300, Glyma.05G078900, Glyma.05G081400, Glyma.05G089600,
Glyma.05G097200, Glyma.05G105000, Glyma.05G108100, Glyma.05G108900, Glyma.05G124700, Glyma.05G139100, Glyma.05G140300, Glyma.05G162900, Glyma.05G163000, Glyma.05G163500, Glyma.05G177200, Glyma.05G178400, Glyma.05G186000, Glyma.05G186700, Glyma.05G197500, Glyma.05G203600, Glyma.05G207800, Glyma.05G212500, Glyma.05G222400, Glyma.05G232800, Glyma.05G239700, Glyma.06G008400, Glyma.06G010600, Glyma.06G012700, Glyma.06G015800,
Glyma.06G029200, Glyma.06G050500, Glyma.06G058500, Glyma.06G068500, Glyma.06G071500, Glyma.06G072300, Glyma.06G086300, Glyma.06G092900, Glyma.06G096800, Glyma.06G129900, Glyma.06G148300, Glyma.06G156500, Glyma.06G160400, Glyma.06G161200, Glyma.06G164000, Glyma.06G166800, Glyma.06G190700, Glyma.06G191600, Glyma.06G192700, Glyma.06G199600, Glyma.06G205700, Glyma.06G235300, Glyma.06G247800, Glyma.06G255000, Glyma.06G256400,
Glyma.06G261900, Glyma.06G283100, Glyma.06G290700, Glyma.06G294800, Glyma.06G305800, Glyma.06G307500, Glyma.07G003200, Glyma.07G003600, Glyma.07G016600, Glyma.07G021000, Glyma.07G036000, Glyma.07G036300, Glyma.07G039300, Glyma.07G048800, Glyma.07G079700, Glyma.07G082800, Glyma.07G085000, Glyma.07G088700, Glyma.07G101000, Glyma.07G116300, Glyma.07G129600, Glyma.07G139700, Glyma.07G145100, Glyma.07G166800, Glyma.07G169600,
Glyma.07G170600, Glyma.07G182600, Glyma.07G183400, Glyma.07G187000, Glyma.07G199300, Glyma.07G201400, Glyma.07G202400, Glyma.07G203400, Glyma.07G206300, Glyma.07G206700, Glyma.07G207900, Glyma.07G209500, Glyma.07G213500, Glyma.07G217000, Glyma.07G225200, Glyma.07G243400, Glyma.08G000300, Glyma.08G002700, Glyma.08G009300, Glyma.08G011800, Glyma.08G023300, Glyma.08G027000, Glyma.08G034200, Glyma.08G044100, Glyma.08G049900,
Glyma.08G071000, Glyma.08G072900, Glyma.08G075300, Glyma.08G088100, Glyma.08G092100, Glyma.08G095900, Glyma.08G100300, Glyma.08G101300, Glyma.08G106500, Glyma.08G134900, Glyma.08G140300, Glyma.08G153000, Glyma.08G162900, Glyma.08G182700, Glyma.08G193300, Glyma.08G197100, Glyma.08G211900, Glyma.08G214800, Glyma.08G225900, Glyma.08G231400, Glyma.08G232300, Glyma.08G238600, Glyma.08G253900, Glyma.08G261300, Glyma.08G261800,
Glyma.08G266900, Glyma.08G269800, Glyma.08G275300, Glyma.08G283300, Glyma.08G288100, Glyma.08G290500, Glyma.08G294700, Glyma.08G311500, Glyma.08G327200, Glyma.08G340700, Glyma.08G341800, Glyma.08G346400, Glyma.08G348300, Glyma.08G350900, Glyma.08G354400, Glyma.09G006400, Glyma.09G008500, Glyma.09G018100, Glyma.09G025700, Glyma.09G026100, Glyma.09G038800, Glyma.09G048000, Glyma.09G054200, Glyma.09G056400, Glyma.09G064100,
Glyma.09G064400, Glyma.09G072500, Glyma.09G081000, Glyma.09G099400, Glyma.09G107300, Glyma.09G119700, Glyma.09G124500, Glyma.09G126300, Glyma.09G138800, Glyma.09G140500, Glyma.09G147200, Glyma.09G153900, Glyma.09G154500, Glyma.09G158200, Glyma.09G168400, Glyma.09G184000, Glyma.09G186200, Glyma.09G187900, Glyma.09G196600, Glyma.09G210200, Glyma.09G223600, Glyma.09G224800, Glyma.09G229700, Glyma.09G236000, Glyma.09G262000,
Glyma.09G266200, Glyma.09G266400, Glyma.09G284700, Glyma.10G003100, Glyma.10G018800, Glyma.10G021900, Glyma.10G022700, Glyma.10G024100, Glyma.10G059200, Glyma.10G079300, Glyma.10G087400, Glyma.10G106500, Glyma.10G106800, Glyma.10G116400, Glyma.10G116600, Glyma.10G135400, Glyma.10G137100, Glyma.10G139700, Glyma.10G145200, Glyma.10G155800, Glyma.10G167500, Glyma.10G168800, Glyma.10G180300, Glyma.10G181900, Glyma.10G195700,
Glyma.10G203600, Glyma.10G220800, Glyma.10G231100, Glyma.10G231600, Glyma.10G240500, Glyma.10G240800, Glyma.10G244700, Glyma.10G262500, Glyma.10G271700, Glyma.10G277800, Glyma.10G278600, Glyma.10G280100, Glyma.10G289500, Glyma.11G003300, Glyma.11G005000, Glyma.11G037300, Glyma.11G043800, Glyma.11G046300, Glyma.11G050900, Glyma.11G054300, Glyma.11G058500, Glyma.11G064000, Glyma.11G065900, Glyma.11G082000, Glyma.11G094800,
Glyma.11G109400, Glyma.11G118200, Glyma.11G123100, Glyma.11G129900, Glyma.11G143600, Glyma.11G145700, Glyma.11G167700, Glyma.11G170000, Glyma.11G175200, Glyma.11G183400, Glyma.11G186400, Glyma.11G201200, Glyma.11G207600, Glyma.11G223200, Glyma.11G232500, Glyma.11G240800, Glyma.11G243500, Glyma.11G252600, Glyma.12G002300, Glyma.12G004800, Glyma.12G006700, Glyma.12G013300, Glyma.12G031100, Glyma.12G077500, Glyma.12G082600,
Glyma.12G090200, Glyma.12G096300, Glyma.12G100400, Glyma.12G104900, Glyma.12G105200, Glyma.12G114100, Glyma.12G128500, Glyma.12G132800, Glyma.12G143500, Glyma.12G148100, Glyma.12G151600, Glyma.12G153500, Glyma.12G158700, Glyma.12G161300, Glyma.12G187900, Glyma.12G192600, Glyma.12G202500, Glyma.12G206600, Glyma.12G208300, Glyma.12G208400, Glyma.12G231500, Glyma.12G236500, Glyma.12G238500, Glyma.13G044100, Glyma.13G045700,
Glyma.13G047600, Glyma.13G061800, Glyma.13G072500, Glyma.13G073000, Glyma.13G073500, Glyma.13G096700, Glyma.13G109600, Glyma.13G119900, Glyma.13G124800, Glyma.13G125100, Glyma.13G134600, Glyma.13G147600, Glyma.13G149900, Glyma.13G159600, Glyma.13G162400, Glyma.13G166500, Glyma.13G170500, Glyma.13G177100, Glyma.13G183300, Glyma.13G188400, Glyma.13G188700, Glyma.13G215200, Glyma.13G217400, Glyma.13G223400, Glyma.13G229200,
Glyma.13G233100, Glyma.13G233500, Glyma.13G264600, Glyma.13G280200, Glyma.13G280300, Glyma.13G291400, Glyma.13G292800, Glyma.13G298400, Glyma.13G313200, Glyma.13G313700, Glyma.13G322600, Glyma.13G332300, Glyma.13G334200, Glyma.13G335600, Glyma.13G335800, Glyma.13G339400, Glyma.13G363500, Glyma.13G364200, Glyma.13G365100, Glyma.13G365200, Glyma.14G001000, Glyma.14G007900, Glyma.14G021900, Glyma.14G023500, Glyma.14G027000,
Glyma.14G027700, Glyma.14G037500, Glyma.14G037900, Glyma.14G050500, Glyma.14G053400, Glyma.14G055700, Glyma.14G056400, Glyma.14G066800, Glyma.14G071700, Glyma.14G072100, Glyma.14G074500, Glyma.14G085800, Glyma.14G108900, Glyma.14G116200, Glyma.14G116700, Glyma.14G120400, Glyma.14G125800, Glyma.14G127500, Glyma.14G145800, Glyma.14G151600, Glyma.14G161300, Glyma.14G165000, Glyma.14G197800, Glyma.14G201200, Glyma.14G211500,
Glyma.15G002800, Glyma.15G003100, Glyma.15G004000, Glyma.15G010300, Glyma.15G016200, Glyma.15G016300, Glyma.15G023500, Glyma.15G027800, Glyma.15G048600, Glyma.15G051300, Glyma.15G065000, Glyma.15G072700, Glyma.15G079600, Glyma.15G084700, Glyma.15G087600, Glyma.15G095300, Glyma.15G096800, Glyma.15G103400, Glyma.15G104500, Glyma.15G110100, Glyma.15G115700, Glyma.15G119800, Glyma.15G128900, Glyma.15G138800, Glyma.15G143900,
Glyma.15G149800, Glyma.15G149900, Glyma.15G159600, Glyma.15G162200, Glyma.15G177300, Glyma.15G178200, Glyma.15G188500, Glyma.15G196100, Glyma.15G196400, Glyma.15G227800, Glyma.15G233700, Glyma.15G236400, Glyma.15G245500, Glyma.15G247200, Glyma.15G252500, Glyma.15G261700, Glyma.15G262900, Glyma.15G268900, Glyma.15G271200, Glyma.16G003900, Glyma.16G004600, Glyma.16G018300, Glyma.16G018800, Glyma.16G028400, Glyma.16G041400,
Glyma.16G071000, Glyma.16G094600, Glyma.16G099400, Glyma.16G126400, Glyma.16G128500, Glyma.16G129400, Glyma.16G132600, Glyma.16G143100, Glyma.16G143700, Glyma.16G145800, Glyma.16G169900, Glyma.16G171500, Glyma.16G175700, Glyma.16G176000, Glyma.16G186100, Glyma.16G186400, Glyma.16G187700, Glyma.16G187900, Glyma.16G190000, Glyma.16G190300, Glyma.16G190500, Glyma.16G190900, Glyma.16G192900, Glyma.16G195500, Glyma.16G199300,
Glyma.16G202700, Glyma.16G204600, Glyma.16G208700, Glyma.16G212300, Glyma.17G001600, Glyma.17G038500, Glyma.17G040400, Glyma.17G054600, Glyma.17G057500, Glyma.17G064000, Glyma.17G070500, Glyma.17G072100, Glyma.17G099900, Glyma.17G101000, Glyma.17G107200, Glyma.17G116100, Glyma.17G155600, Glyma.17G187300, Glyma.17G191100, Glyma.17G191700, Glyma.17G196700, Glyma.17G217400, Glyma.17G224700, Glyma.17G229600, Glyma.17G238900,
Glyma.17G255200, Glyma.18G003600, Glyma.18G007600, Glyma.18G010600, Glyma.18G014500, Glyma.18G014800, Glyma.18G016900, Glyma.18G022500, Glyma.18G028800, Glyma.18G055100, Glyma.18G063700, Glyma.18G072000, Glyma.18G078200, Glyma.18G085900, Glyma.18G096300, Glyma.18G100500, Glyma.18G119700, Glyma.18G119800, Glyma.18G122300, Glyma.18G122400, Glyma.18G123400, Glyma.18G131700, Glyma.18G133400, Glyma.18G138000, Glyma.18G139000,
Glyma.18G191500, Glyma.18G214500, Glyma.18G218400, Glyma.18G222600, Glyma.18G234400, Glyma.18G237800, Glyma.18G247700, Glyma.18G254100, Glyma.18G276500, Glyma.18G278500, Glyma.18G291700, Glyma.18G297200, Glyma.19G005700, Glyma.19G009600, Glyma.19G011900, Glyma.19G018000, Glyma.19G042000, Glyma.19G043500, Glyma.19G056000, Glyma.19G059600, Glyma.19G068000, Glyma.19G083600, Glyma.19G115900, Glyma.19G116700, Glyma.19G122400,
Glyma.19G127700, Glyma.19G142900, Glyma.19G164900, Glyma.19G199900, Glyma.19G218200, Glyma.19G229300, Glyma.19G240500, Glyma.19G251200, Glyma.19G260900, Glyma.19G261100, Glyma.19G263900, Glyma.20G001400, Glyma.20G008100, Glyma.20G025700, Glyma.20G036600, Glyma.20G047900, Glyma.20G066000, Glyma.20G078500, Glyma.20G079300, Glyma.20G085700, Glyma.20G086100, Glyma.20G090100, Glyma.20G100100, Glyma.20G105500, Glyma.20G146300,
Glyma.20G147900, Glyma.20G151400, Glyma.20G156100, Glyma.20G164700, Glyma.20G172700, Glyma.20G183900, Glyma.20G204100, Glyma.20G216000, Glyma.20G216600, Glyma.20G220600, Glyma.20G232900, Glyma.20G243600, Glyma.U007900, Glyma.U019300, Glyma.U021600, Glyma.U031100, Glyma.U035400, Glyma.U035600
